Fatty acid metabolism in Cucurbita moschata

Class: Lipid metabolism. Proteins placed by automatic annotation (unreviewed entries).

Member: long-chain-fatty-acid--CoA ligase (EC 6.2.1.3). Genes: LOC111435809 (A0A6J1ER85), LOC111437522 (A0A6J1ET87), LOC111441583 (A0A6J1F2G0), LOC111447121 (A0A6J1FMD4), LOC111447265 (A0A6J1FMV6), LOC111449056 (A0A6J1FW80), LOC111452190 (A0A6J1G9K8), LOC111457762 (A0A6J1GUY5), LOC111459367 (A0A6J1H3R4)
  a long-chain fatty acid + ATP + CoA = a long-chain fatty acyl-CoA + AMP + diphosphate [RHEA:15421]
Other members. Genes: LOC111440011 (A0A6J1EZ03), LOC111443956 (A0A6J1FBN6), LOC111445427 (A0A6J1FH53), LOC111447974 (A0A6J1FQY8), LOC111453985 (A0A6J1GHE1), LOC111462685 (A0A6J1HDY5)
